Protein lipoylation via endogenous pathway in Neolewinella marina

Class: Protein modification. Proteins placed by automatic annotation (unreviewed entries).

Sub-pathway: protein N(6)-(lipoyl)lysine from octanoyl-[acyl-carrier-protein]
Step 1 of 2: lipoyl(octanoyl) transferase (EC 2.3.1.181). Genes: lipB (CGL56_08580, A0A2G0CEW8)
  octanoyl-[ACP] + L-lysyl-[protein] = N(6)-octanoyl-L-lysyl-[protein] + holo-[ACP] + H(+) [RHEA:17665]
Step 2 of 2: lipoyl synthase (EC 2.8.1.8). Genes: lipA (CGL56_09750, A0A2G0CFQ2)
  [[Fe-S] cluster scaffold protein carrying a second [4Fe-4S](2+) cluster] + N(6)-octanoyl-L-lysyl-[protein] + 2 oxidized [2Fe-2S]-[ferredoxin] + 2 S-adenosyl-L-methionine + 4 H(+) = [[Fe-S] cluster scaffold protein] + N(6)-[(R)-dihydrolipoyl]-L-lysyl-[protein] + 4 Fe(3+) + 2 hydrogen sulfide + 2 5'-deoxyadenosine + 2 L-methionine + 2 reduced [2Fe-2S]-[ferredoxin] [RHEA:16585]
